Organism: Lepidothrix coronata. Proteins placed by automatic annotation (unreviewed entries).

Member: D-ribitol-5-phosphate cytidylyltransferase (EC 2.7.7.40). Genes: ISPD (A0A6J0IYP1)
  D-ribitol 5-phosphate + CTP + H(+) = CDP-L-ribitol + diphosphate [RHEA:12456]
  D-ribulose 5-phosphate + CTP + H(+) = CDP-D-ribulose + diphosphate [RHEA:53612]
  D-ribose 5-phosphate + CTP + H(+) = CDP-D-ribose + diphosphate [RHEA:53872]
Member: alpha-1,6-mannosyl-glycoprotein 2-beta-N-acetylglucosaminyltransferase (EC 2.4.1.143). Genes: MGAT2 (A0A6J0I475)
  an N(4)-{beta-D-GlcNAc-(1->2)-alpha-D-Man-(1->3)-[alpha-D-Man-(1->6)]-beta-D-Man-(1->4)-beta-D-GlcNAc-(1->4)-beta-D-GlcNAc}-L-asparaginyl-[protein] + UDP-N-acetyl-alpha-D-glucosamine = N(4)-{beta-D-GlcNAc-(1->2)-alpha-D-Man-(1->3)-[beta-D-GlcNAc-(1->2)-alpha-D-Man-(1->6)]-beta-D-Man-(1->4)-beta-D-GlcNAc-(1->4)-beta-D-GlcNAc}-L-asparaginyl-[protein] + UDP + H(+) [RHEA:12941]
Member: glycoprotein 6-alpha-L-fucosyltransferase (EC 2.4.1.68). Genes: FUT8 (A0A6J0H2T7)
  N(4)-{beta-D-GlcNAc-(1->2)-alpha-D-Man-(1->3)-[beta-D-GlcNAc-(1->2)-alpha-D-Man-(1->6)]-beta-D-Man-(1->4)-beta-D-GlcNAc-(1->4)-beta-D-GlcNAc}-L-asparaginyl-[protein] + GDP-beta-L-fucose = an N(4)-{beta-D-GlcNAc-(1->2)-alpha-D-Man-(1->3)-[beta-D-GlcNAc-(1->2)-alpha-D-Man-(1->6)]-beta-D-Man-(1->4)-beta-D-GlcNAc-(1->4)-[alpha-L-Fuc-(1->6)]-beta-D-GlcNAc}-L-asparaginyl-[protein] + GDP + H(+) [RHEA:12985]
Member: UDP-N-acetylglucosamine--dolichyl-phosphate N-acetylglucosaminephosphotransferase (EC 2.7.8.15). Genes: DPAGT1 (A0A6J0GTP0)
  a di-trans,poly-cis-dolichyl phosphate + UDP-N-acetyl-alpha-D-glucosamine = an N-acetyl-alpha-D-glucosaminyl-diphospho-di-trans,poly-cis-dolichol + UMP [RHEA:13289]
Member: dolichyldiphosphatase (EC 3.6.1.43). Genes: DOLPP1 (A0A6J0GTZ7)
  a di-trans,poly-cis-dolichyl diphosphate + H2O = a di-trans,poly-cis-dolichyl phosphate + phosphate + H(+) [RHEA:14385]
Member: xylosylprotein 4-beta-galactosyltransferase (EC 2.4.1.133). Genes: B4GALT7 (A0A6J0ICE0)
  3-O-(beta-D-xylosyl)-L-seryl-[protein] + UDP-alpha-D-galactose = 3-O-(beta-D-galactosyl-(1->4)-beta-D-xylosyl)-L-seryl-[protein] + UDP + H(+) [RHEA:15297]
Member: N-acetylgalactosaminide beta-1,3-galactosyltransferase (EC 2.4.1.122). Genes: C1GALT1 (A0A6J0HGP5)
  an N-acetyl-alpha-D-galactosaminyl derivative + UDP-alpha-D-galactose = a beta-D-galactosyl-(1->3)-N-acetyl-alpha-D-galactosaminyl derivative + UDP + H(+) [RHEA:15621]
Member: alpha-1,6-mannosyl-glycoprotein 6-beta-N-acetylglucosaminyltransferase (EC 2.4.1.155). Genes: MGAT5B (A0A6J0IP93), MGAT5 (A0A6J0J0V2)
  N(4)-{beta-D-GlcNAc-(1->2)-[beta-D-GlcNAc-(1->4)]-alpha-D-Man-(1->3)-[beta-D-GlcNAc-(1->2)-alpha-D-Man-(1->6)]-beta-D-Man-(1->4)-beta-D-GlcNAc-(1->4)-beta-D-GlcNAc}-L-asparaginyl-[protein] + UDP-N-acetyl-alpha-D-glucosamine = N(4)-{beta-D-GlcNAc-(1->2)-[beta-D-GlcNAc-(1->4)]-alpha-D-Man-(1->3)-[beta-D-GlcNAc-(1->2)-[beta-D-GlcNAc-(1->6)]-alpha-D-Man-(1->6)]-beta-D-Man-(1->4)-beta-D-GlcNAc-(1->4)-beta-D-GlcNAc}-L-asparaginyl-[protein] + UDP + H(+) [RHEA:16921]
Member: dolichyl-phosphate-mannose--protein mannosyltransferase (EC 2.4.1.109). Genes: POMT2 (A0A6J0IJR9)
  a di-trans,poly-cis-dolichyl beta-D-mannosyl phosphate + L-seryl-[protein] = 3-O-(alpha-D-mannosyl)-L-seryl-[protein] + a di-trans,poly-cis-dolichyl phosphate + H(+) [RHEA:17377]
  a di-trans,poly-cis-dolichyl beta-D-mannosyl phosphate + L-threonyl-[protein] = 3-O-(alpha-D-mannosyl)-L-threonyl-[protein] + a di-trans,poly-cis-dolichyl phosphate + H(+) [RHEA:53396]
Member: N-acetyllactosamine synthase (EC 2.4.1.90). Genes: B4GALT4 (A0A6J0H6M6), B4GALT1 (A0A6J0HBV9), B4GALT2 (A0A6J0I0W4)
  N-acetyl-D-glucosamine + UDP-alpha-D-galactose = beta-D-galactosyl-(1->4)-N-acetyl-D-glucosamine + UDP + H(+) [RHEA:17745]
Member: dolichyl-phosphate beta-D-mannosyltransferase (EC 2.4.1.83). Genes: DPM1 (A0A6J0H9S4)
  a di-trans,poly-cis-dolichyl phosphate + GDP-alpha-D-mannose = a di-trans,poly-cis-dolichyl beta-D-mannosyl phosphate + GDP [RHEA:21184]
Member: dolichyl-diphosphooligosaccharide--protein glycotransferase (EC 2.4.99.18). Genes: STT3A (A0A6J0GTD5), STT3B (A0A6J0HHA8)
  a di-trans,poly-cis-dolichyl diphosphooligosaccharide + L-asparaginyl-[protein] = N(4)-(oligosaccharide-(1->4)-N-acetyl-beta-D-glucosaminyl-(1->4)-N-acetyl-beta-D-glucosaminyl)-L-asparaginyl-[protein] + a di-trans,poly-cis-dolichyl diphosphate + H(+) [RHEA:22980]
Member: galactosylgalactosylxylosylprotein 3-beta-glucuronosyltransferase (EC 2.4.1.135). Genes: B3GAT1 (A0A6J0GSW4), LOC108497338 (A0A6J0H8J7), B3GAT2 (A0A6J0I5A6)
  3-O-(beta-D-galactosyl-(1->3)-beta-D-galactosyl-(1->4)-beta-D-xylosyl)-L-seryl-[protein] + UDP-alpha-D-glucuronate = 3-O-(beta-D-GlcA-(1->3)-beta-D-Gal-(1->3)-beta-D-Gal-(1->4)-beta-D-Xyl)-L-seryl-[protein] + UDP + H(+) [RHEA:24168]
Member: GDP-Man:Man1GlcNAc2-PP-dolichol alpha-1,3-mannosyltransferase (EC 2.4.1.132); GDP-Man:Man2GlcNAc2-PP-dolichol alpha-1,6-mannosyltransferase (EC 2.4.1.257). Genes: ALG2 (A0A6J0H403)
  a beta-D-Man-(1->4)-beta-D-GlcNAc-(1->4)-alpha-D-GlcNAc-diphospho-di-trans,poly-cis-dolichol + GDP-alpha-D-mannose = an alpha-D-Man-(1->3)-beta-D-Man-(1->4)-beta-D-GlcNAc-(1->4)-alpha-D-GlcNAc-diphospho-di-trans,poly-cis-dolichol + GDP + H(+) [RHEA:29515]
  an alpha-D-Man-(1->3)-beta-D-Man-(1->4)-beta-D-GlcNAc-(1->4)-alpha-D-GlcNAc-diphospho-di-trans,poly-cis-dolichol + GDP-alpha-D-mannose = an alpha-D-Man-(1->3)-[alpha-D-Man-(1->6)]-beta-D-Man-(1->4)-beta-D-GlcNAc-(1->4)-alpha-D-GlcNAc-diphospho-di-trans,poly-cis-dolichol + GDP + H(+) [RHEA:29519]
  a beta-D-Man-(1->4)-beta-D-GlcNAc-(1->4)-alpha-D-GlcNAc-diphospho-di-trans,poly-cis-dolichol + GDP-alpha-D-mannose = an alpha-D-Man-(1->6)-beta-D-Man-(1->4)-beta-D-GlcNAc-(1->4)-alpha-D-GlcNAc-diphospho-di-trans,poly-cis-dolichol + GDP + H(+) [RHEA:79023]
  an alpha-D-Man-(1->6)-beta-D-Man-(1->4)-beta-D-GlcNAc-(1->4)-alpha-D-GlcNAc-diphospho-di-trans,poly-cis-dolichol + GDP-alpha-D-mannose = an alpha-D-Man-(1->3)-[alpha-D-Man-(1->6)]-beta-D-Man-(1->4)-beta-D-GlcNAc-(1->4)-alpha-D-GlcNAc-diphospho-di-trans,poly-cis-dolichol + GDP + H(+) [RHEA:79027]
Member: GDP-Man:Man3GlcNAc2-PP-dolichol alpha-1,2-mannosyltransferase (EC 2.4.1.131). Genes: ALG11 (A0A6J0H8G4)
  an alpha-D-Man-(1->3)-[alpha-D-Man-(1->6)]-beta-D-Man-(1->4)-beta-D-GlcNAc-(1->4)-alpha-D-GlcNAc-diphospho-di-trans,poly-cis-dolichol + 2 GDP-alpha-D-mannose = an alpha-D-Man-(1->2)-alpha-D-Man-(1->2)-alpha-D-Man-(1->3)-[alpha-D-Man-(1->6)]-beta-D-Man-(1->4)-beta-D-GlcNAc-(1->4)-alpha-D-GlcNAc-diphospho-di-trans,poly-cis-dolichol + 2 GDP + 2 H(+) [RHEA:29523]
Member: dolichyl-P-Man:Man5GlcNAc2-PP-dolichol alpha-1,3-mannosyltransferase (EC 2.4.1.258). Genes: ALG3 (A0A6J0GVR7)
  an alpha-D-Man-(1->2)-alpha-D-Man-(1->2)-alpha-D-Man-(1->3)-[alpha-D-Man-(1->6)]-beta-D-Man-(1->4)-beta-D-GlcNAc-(1->4)-alpha-D-GlcNAc-diphospho-di-trans,poly-cis-dolichol + a di-trans,poly-cis-dolichyl beta-D-mannosyl phosphate = an alpha-D-Man-(1->2)-alpha-D-Man-(1->2)-alpha-D-Man-(1->3)-[alpha-D-Man-(1->3)-alpha-D-Man-(1->6)]-beta-D-Man-(1->4)-beta-D-GlcNAc-(1->4)-alpha-D-GlcNAc-diphospho-di-trans,poly-cis-dolichol + a di-trans,poly-cis-dolichyl phosphate + H(+) [RHEA:29527]
Member: dolichyl-P-Man:Man7GlcNAc2-PP-dolichol alpha-1,6-mannosyltransferase (EC 2.4.1.260). Genes: ALG12 (A0A6J0GXE5)
  an alpha-D-Man-(1->2)-alpha-D-Man-(1->2)-alpha-D-Man-(1->3)-[alpha-D-Man-(1->2)-alpha-D-Man-(1->3)-alpha-D-Man-(1->6)]-beta-D-Man-(1->4)-beta-D-GlcNAc-(1->4)-alpha-D-GlcNAc-diphospho-di-trans,poly-cis-dolichol + a di-trans,poly-cis-dolichyl beta-D-mannosyl phosphate = an alpha-D-Man-(1->2)-alpha-D-Man-(1->2)-alpha-D-Man-(1->3)-[alpha-D-Man-(1->2)-alpha-D-Man-(1->3)-[alpha-D-Man-(1->6)]-alpha-D-Man-(1->6)]-beta-D-Man-(1->4)-beta-D-GlcNAc-(1->4)-alpha-D-GlcNAc-diphospho-di-trans,poly-cis-dolichol + a di-trans,poly-cis-dolichyl phosphate + H(+) [RHEA:29535]
Member: dolichyl-P-Glc:Man9GlcNAc2-PP-dolichol alpha-1,3-glucosyltransferase (EC 2.4.1.267). Genes: ALG6 (A0A6J0GB59)
  an alpha-D-Man-(1->2)-alpha-D-Man-(1->2)-alpha-D-Man-(1->3)-[alpha-D-Man-(1->2)-alpha-D-Man-(1->3)-[alpha-D-Man-(1->2)-alpha-D-Man-(1->6)]-alpha-D-Man-(1->6)]-beta-D-Man-(1->4)-beta-D-GlcNAc-(1->4)-alpha-D-GlcNAc-diphospho-di-trans,poly-cis-dolichol + a di-trans,poly-cis-dolichyl beta-D-glucosyl phosphate = an alpha-D-Glc-(1->3)-alpha-D-Man-(1->2)-alpha-D-Man-(1->2)-alpha-D-Man-(1->3)-[alpha-D-Man-(1->2)-alpha-D-Man-(1->3)-[alpha-D-Man-(1->2)-alpha-D-Man-(1->6)]-alpha-D-Man-(1->6)]-beta-D-Man-(1->4)-beta-D-GlcNAc-(1->4)-alpha-D-GlcNAc-diphospho-di-trans,poly-cis-dolichol + a di-trans,poly-cis-dolichyl phosphate + H(+) [RHEA:30635]
Member: glucosylceramide beta-1,4-galactosyltransferase (EC 2.4.1.274). Genes: B4GALT6 (A0A6J0IJ45), B4GALT5 (A0A6J0IMI0)
  a beta-D-glucosyl-(1<->1')-N-acylsphing-4-enine + UDP-alpha-D-galactose = a beta-D-Gal-(1->4)-beta-D-Glc-(1<->1)-Cer(d18:1(4E)) + UDP + H(+) [RHEA:31495]
Member: protein O-mannose beta-1,4-N-acetylglucosaminyltransferase (EC 2.4.1.312). Genes: POMGNT2 (A0A6J0HHR8)
  3-O-(alpha-D-mannosyl)-L-threonyl-[protein] + UDP-N-acetyl-alpha-D-glucosamine = 3-O-(N-acetyl-beta-D-glucosaminyl-(1->4)-alpha-D-mannosyl)-L-threonyl-[protein] + UDP + H(+) [RHEA:37663]
Member: polypeptide N-acetylgalactosaminyltransferase (EC 2.4.1.41). Genes: GALNT14 (A0A6J0H1C3), GALNTL6 (A0A6J0HBV8), GALNT7 (A0A6J0HBX9), GALNT2 (A0A6J0HHD7), GALNT11 (A0A6J0I7Z9), GALNT16 (A0A6J0IJP5), GALNT10 (A0A6J0IUH3), GALNT3 (A0A6J0IVJ8)
  L-threonyl-[protein] + UDP-N-acetyl-alpha-D-galactosamine = a 3-O-[N-acetyl-alpha-D-galactosaminyl]-L-threonyl-[protein] + UDP + H(+) [RHEA:52424]
  L-seryl-[protein] + UDP-N-acetyl-alpha-D-galactosamine = a 3-O-[N-acetyl-alpha-D-galactosaminyl]-L-seryl-[protein] + UDP + H(+) [RHEA:23956]
Member: ditrans,polycis-polyprenyl diphosphate synthase [(2E,6E)-farnesyl diphosphate specific] (EC 2.5.1.87). Genes: NUS1 (A0A6J0IF63)
  n isopentenyl diphosphate + (2E,6E)-farnesyl diphosphate = a di-trans,poly-cis-polyprenyl diphosphate + n diphosphate [RHEA:53008]
Member: dolichyl-phosphate-mannose--protein mannosyltransferase (EC 2.4.1.109). Genes: POMT1 (A0A6J0GTI1)
  a di-trans,poly-cis-dolichyl beta-D-mannosyl phosphate + L-threonyl-[protein] = 3-O-(alpha-D-mannosyl)-L-threonyl-[protein] + a di-trans,poly-cis-dolichyl phosphate + H(+) [RHEA:53396]
  a di-trans,poly-cis-dolichyl beta-D-mannosyl phosphate + L-seryl-[protein] = 3-O-(alpha-D-mannosyl)-L-seryl-[protein] + a di-trans,poly-cis-dolichyl phosphate + H(+) [RHEA:17377]
Member: D-ribitol-5-phosphate cytidylyltransferase (EC 2.7.7.40). Genes: ISPD (A0A6J0J0Q9)
  D-ribulose 5-phosphate + CTP + H(+) = CDP-D-ribulose + diphosphate [RHEA:53612]
  D-ribose 5-phosphate + CTP + H(+) = CDP-D-ribose + diphosphate [RHEA:53872]
  D-ribitol 5-phosphate + CTP + H(+) = CDP-L-ribitol + diphosphate [RHEA:12456]
Member. Genes: POMGNT1 (A0A6J0I2Z8)
  3-O-(alpha-D-mannosyl)-L-threonyl-[protein] + UDP-N-acetyl-alpha-D-glucosamine = 3-O-(N-acetyl-beta-D-glucosaminyl-(1->2)-alpha-D-mannosyl)-L-threonyl-[protein] + UDP + H(+) [RHEA:54128]
Member. Genes: FUT7 (A0A6J0IU00)
  an N-acetyl-alpha-neuraminyl-(2->3)-beta-D-galactosyl-(1->4)-N-acetyl-beta-D-glucosaminyl derivative + GDP-beta-L-fucose = an alpha-Neu5Ac-(2->3)-beta-D-Gal-(1->4)-[alpha-L-Fuc-(1->3)]-beta-D-GlcNAc derivative + GDP + H(+) [RHEA:56076]
Member: 4-galactosyl-N-acetylglucosaminide 3-alpha-L-fucosyltransferase (EC 2.4.1.152). Genes: FUT9 (A0A6J0IS89)
  an N-acetyl-alpha-neuraminyl-(2->3)-beta-D-galactosyl-(1->4)-N-acetyl-beta-D-glucosaminyl derivative + GDP-beta-L-fucose = an alpha-Neu5Ac-(2->3)-beta-D-Gal-(1->4)-[alpha-L-Fuc-(1->3)]-beta-D-GlcNAc derivative + GDP + H(+) [RHEA:56076]
  a beta-D-galactosyl-(1->4)-N-acetyl-beta-D-glucosaminyl derivative + GDP-beta-L-fucose = a beta-D-galactosyl-(1->4)-[alpha-L-fucosyl-(1->3)]-N-acetyl-beta-D-glucosaminyl derivative + GDP + H(+) [RHEA:14257]
  a neolactoside nLc4Cer + GDP-beta-L-fucose = a neolactoside III(3)-alpha-Fuc-nLc4Cer + GDP + H(+) [RHEA:48376]
  an alpha-Neu5Ac-(2->3)-beta-D-Gal-(1->4)-beta-D-GlcNAc-(1->3)-beta-D-Gal-(1->4)-beta-D-GlcNAc derivative + GDP-beta-L-fucose = an alpha-Neu5Ac-(2->3)-beta-D-Gal-(1->4)-beta-D-GlcNAc-(1->3)-beta-D-Gal-(1->4)-[alpha-L-Fuc-(1->3)]-beta-D-GlcNAc derivative + GDP + H(+) [RHEA:68044]
  alpha-N-glycoloylneuraminosyl-(2->3)-beta-D-galactosyl-(1->4)-N-acetyl-beta-D-glucosaminyl-(1->3)-beta-D-galactosyl-(1->4)-N-acetyl-beta-D-glucosaminyl-(1->3)-beta-D-galactosyl-(1->4)-beta-D-glucosyl-(1<->1')-ceramide + GDP-beta-L-fucose = alpha-N-glycoloylneuraminosyl-(2->3)-beta-D-galactosyl-(1->4)-N-acetyl-beta-D-glucosaminyl-(1->3)-beta-D-galactosyl-(1->4)-[alpha-L-fucosyl-(1->3)]-N-acetyl-beta-D-glucosaminyl-(1->3)-beta-D-galactosyl-(1->4)-beta-D-glucosyl-(1<->1')-ceramide + GDP + H(+) [RHEA:48388]
  beta-D-Gal-(1->4)-beta-D-GlcNAc-(1->3)-beta-D-Gal-(1->4)-D-Glc + GDP-beta-L-fucose = beta-D-Gal-(1->4)-[alpha-L-Fuc-(1->3)]-beta-D-GlcNAc-(1->3)-beta-D-Gal-(1->4)-D-Glc + GDP + H(+) [RHEA:77187]
  an alpha-L-Fuc-(1->2)-beta-D-Gal-(1->4)-beta-D-GlcNAc derivative + GDP-beta-L-fucose = an alpha-L-Fuc-(1->2)-beta-D-Gal-(1->4)-[alpha-L-Fuc-(1->3)]-beta-D-GlcNAc derivative + GDP + H(+) [RHEA:77191]
  alpha-D-galactosyl-(1->3)-beta-D-galactosyl-(1->4)-N-acetyl-beta-D-glucosaminyl-(1->3)-beta-D-galactosyl-(1->4)-beta-D-glucosyl-(1<->1')-ceramide + GDP-beta-L-fucose = a neolactoside IV(3)-alpha-Gal,III(3)-alpha-Fuc-nLc4Cer + GDP + H(+) [RHEA:48380]
Member: 4-galactosyl-N-acetylglucosaminide 3-alpha-L-fucosyltransferase (EC 2.4.1.152). Genes: FUT9 (A0A6J0IU85)
  an N-acetyl-alpha-neuraminyl-(2->3)-beta-D-galactosyl-(1->4)-N-acetyl-beta-D-glucosaminyl derivative + GDP-beta-L-fucose = an alpha-Neu5Ac-(2->3)-beta-D-Gal-(1->4)-[alpha-L-Fuc-(1->3)]-beta-D-GlcNAc derivative + GDP + H(+) [RHEA:56076]
  a beta-D-galactosyl-(1->4)-N-acetyl-beta-D-glucosaminyl derivative + GDP-beta-L-fucose = a beta-D-galactosyl-(1->4)-[alpha-L-fucosyl-(1->3)]-N-acetyl-beta-D-glucosaminyl derivative + GDP + H(+) [RHEA:14257]
  a neolactoside nLc4Cer + GDP-beta-L-fucose = a neolactoside III(3)-alpha-Fuc-nLc4Cer + GDP + H(+) [RHEA:48376]
  an alpha-Neu5Ac-(2->3)-beta-D-Gal-(1->4)-beta-D-GlcNAc-(1->3)-beta-D-Gal-(1->4)-beta-D-GlcNAc derivative + GDP-beta-L-fucose = an alpha-Neu5Ac-(2->3)-beta-D-Gal-(1->4)-beta-D-GlcNAc-(1->3)-beta-D-Gal-(1->4)-[alpha-L-Fuc-(1->3)]-beta-D-GlcNAc derivative + GDP + H(+) [RHEA:68044]
  beta-D-Gal-(1->4)-beta-D-GlcNAc-(1->3)-beta-D-Gal-(1->4)-D-Glc + GDP-beta-L-fucose = beta-D-Gal-(1->4)-[alpha-L-Fuc-(1->3)]-beta-D-GlcNAc-(1->3)-beta-D-Gal-(1->4)-D-Glc + GDP + H(+) [RHEA:77187]
  alpha-N-glycoloylneuraminosyl-(2->3)-beta-D-galactosyl-(1->4)-N-acetyl-beta-D-glucosaminyl-(1->3)-beta-D-galactosyl-(1->4)-N-acetyl-beta-D-glucosaminyl-(1->3)-beta-D-galactosyl-(1->4)-beta-D-glucosyl-(1<->1')-ceramide + GDP-beta-L-fucose = alpha-N-glycoloylneuraminosyl-(2->3)-beta-D-galactosyl-(1->4)-N-acetyl-beta-D-glucosaminyl-(1->3)-beta-D-galactosyl-(1->4)-[alpha-L-fucosyl-(1->3)]-N-acetyl-beta-D-glucosaminyl-(1->3)-beta-D-galactosyl-(1->4)-beta-D-glucosyl-(1<->1')-ceramide + GDP + H(+) [RHEA:48388]
  an alpha-L-Fuc-(1->2)-beta-D-Gal-(1->4)-beta-D-GlcNAc derivative + GDP-beta-L-fucose = an alpha-L-Fuc-(1->2)-beta-D-Gal-(1->4)-[alpha-L-Fuc-(1->3)]-beta-D-GlcNAc derivative + GDP + H(+) [RHEA:77191]
  alpha-D-galactosyl-(1->3)-beta-D-galactosyl-(1->4)-N-acetyl-beta-D-glucosaminyl-(1->3)-beta-D-galactosyl-(1->4)-beta-D-glucosyl-(1<->1')-ceramide + GDP-beta-L-fucose = a neolactoside IV(3)-alpha-Gal,III(3)-alpha-Fuc-nLc4Cer + GDP + H(+) [RHEA:48380]
Member: 4-galactosyl-N-acetylglucosaminide 3-alpha-L-fucosyltransferase (EC 2.4.1.152). Genes: FUT4 (A0A6J0J501)
  an N-acetyl-alpha-neuraminyl-(2->3)-beta-D-galactosyl-(1->4)-N-acetyl-beta-D-glucosaminyl derivative + GDP-beta-L-fucose = an alpha-Neu5Ac-(2->3)-beta-D-Gal-(1->4)-[alpha-L-Fuc-(1->3)]-beta-D-GlcNAc derivative + GDP + H(+) [RHEA:56076]
  a beta-D-galactosyl-(1->4)-N-acetyl-beta-D-glucosaminyl derivative + GDP-beta-L-fucose = a beta-D-galactosyl-(1->4)-[alpha-L-fucosyl-(1->3)]-N-acetyl-beta-D-glucosaminyl derivative + GDP + H(+) [RHEA:14257]
  an alpha-Neu5Ac-(2->3)-beta-D-Gal-(1->4)-beta-D-GlcNAc-(1->3)-beta-D-Gal-(1->4)-beta-D-GlcNAc derivative + GDP-beta-L-fucose = an alpha-Neu5Ac-(2->3)-beta-D-Gal-(1->4)-beta-D-GlcNAc-(1->3)-beta-D-Gal-(1->4)-[alpha-L-Fuc-(1->3)]-beta-D-GlcNAc derivative + GDP + H(+) [RHEA:68044]
  an alpha-Neu5Ac-(2->3)-beta-D-Gal-(1->4)-beta-D-GlcNAc6S derivative + GDP-beta-L-fucose = an alpha-Neu5Ac-(2->3)-beta-D-Gal-(1->4)-[alpha-L-Fuc-(1->3)]-beta-D-GlcNAc6S derivative + GDP + H(+) [RHEA:62004]
Member. Genes: UGGT2 (A0A6J0HPT9), UGGT1 (A0A6J0I5C6)
  N(4)-(alpha-D-Man-(1->2)-alpha-D-Man-(1->2)-alpha-D-Man-(1->3)-[alpha-D-Man-(1->2)-alpha-D-Man-(1->3)-[alpha-D-Man-(1->2)-alpha-D-Man-(1->6)]-alpha-D-Man-(1->6)]-beta-D-Man-(1->4)-beta-D-GlcNAc-(1->4)-beta-D-GlcNAc)-L-asparaginyl-[protein] (N-glucan mannose isomer 9A1,2,3B1,2,3) + UDP-alpha-D-glucose = N(4)-(alpha-D-Glc-(1->3)-alpha-D-Man-(1->2)-alpha-D-Man-(1->2)-alpha-D-Man-(1->3)-[alpha-D-Man-(1->2)-alpha-D-Man-(1->3)-[alpha-D-Man-(1->2)-alpha-D-Man-(1->6)]-alpha-D-Man-(1->6)]-beta-D-Man-(1->4)-beta-D-GlcNAc-(1->4)-beta-D-GlcNAc)-L-asparaginyl-[protein] + UDP + H(+) [RHEA:61304]
Member: peptide-O-fucosyltransferase (EC 2.4.1.221). Genes: FUT11 (A0A6J0GKZ0), FUT10 (A0A6J0HWX1)
  L-seryl-[protein] + GDP-beta-L-fucose = 3-O-(alpha-L-fucosyl)-L-seryl-[protein] + GDP + H(+) [RHEA:63644]
  L-threonyl-[protein] + GDP-beta-L-fucose = 3-O-(alpha-L-fucosyl)-L-threonyl-[protein] + GDP + H(+) [RHEA:70491]
Member: peptide-O-fucosyltransferase (EC 2.4.1.221). Genes: POFUT1 (A0A6J0HV99)
  L-threonyl-[protein] + GDP-beta-L-fucose = 3-O-(alpha-L-fucosyl)-L-threonyl-[protein] + GDP + H(+) [RHEA:70491]
  L-seryl-[protein] + GDP-beta-L-fucose = 3-O-(alpha-L-fucosyl)-L-seryl-[protein] + GDP + H(+) [RHEA:63644]
Member: polyprenal reductase (EC 1.3.1.94); 3-oxo-5alpha-steroid 4-dehydrogenase (NADP(+)) (EC 1.3.1.22). Genes: SRD5A3 (A0A6J0GHP2)
  a di-trans,poly-cis-dolichal + NADP(+) = a di-trans,poly-cis-polyprenal + NADPH + H(+) [RHEA:80727]
  androst-4-ene-3,17-dione + NADPH + H(+) = 5alpha-androstan-3,17-dione + NADP(+) [RHEA:50816]
  17beta-hydroxy-5alpha-androstan-3-one + NADP(+) = testosterone + NADPH + H(+) [RHEA:50820]
  a 3-oxo-5alpha-steroid + NADP(+) = a 3-oxo-Delta(4)-steroid + NADPH + H(+) [RHEA:54384]
Member: polyprenal reductase (EC 1.3.1.94); 3-oxo-5alpha-steroid 4-dehydrogenase (NADP(+)) (EC 1.3.1.22). Genes: SRD5A3 (A0A6J0GHN2)
  a di-trans,poly-cis-dolichal + NADP(+) = a di-trans,poly-cis-polyprenal + NADPH + H(+) [RHEA:80727]
  androst-4-ene-3,17-dione + NADPH + H(+) = 5alpha-androstan-3,17-dione + NADP(+) [RHEA:50816]
  a 3-oxo-5alpha-steroid + NADP(+) = a 3-oxo-Delta(4)-steroid + NADPH + H(+) [RHEA:54384]
  17beta-hydroxy-5alpha-androstan-3-one + NADP(+) = testosterone + NADPH + H(+) [RHEA:50820]
Member: polyprenal reductase (EC 1.3.1.94); 3-oxo-5alpha-steroid 4-dehydrogenase (NADP(+)) (EC 1.3.1.22). Genes: SRD5A3 (A0A6J0GHU5)
  a di-trans,poly-cis-dolichal + NADP(+) = a di-trans,poly-cis-polyprenal + NADPH + H(+) [RHEA:80727]
  a 3-oxo-5alpha-steroid + NADP(+) = a 3-oxo-Delta(4)-steroid + NADPH + H(+) [RHEA:54384]
  androst-4-ene-3,17-dione + NADPH + H(+) = 5alpha-androstan-3,17-dione + NADP(+) [RHEA:50816]
  17beta-hydroxy-5alpha-androstan-3-one + NADP(+) = testosterone + NADPH + H(+) [RHEA:50820]
Other members. Genes: LOC108491875 (A0A6J0G761), TMTC3 (A0A6J0G8Q5), TMTC1 (A0A6J0G958), TMTC2 (A0A6J0G9P6), LOC108492277 (A0A6J0GFK7), TUSC3 (A0A6J0GH69), OSTC (A0A6J0GHC6), DPM3 (A0A6J0GQB5), ALG9 (A0A6J0GTH0), DPM2 (A0A6J0GV87), GALNT12 (A0A6J0H4Q9), MAGT1 (A0A6J0H672), GALNT1 (A0A6J0H758), LOC108497266 (A0A6J0H7C1), GALNT9 (A0A6J0H953), TMTC4 (A0A6J0HC45), OGT (A0A6J0HJD0), RPN1 (A0A6J0HPI3), RPN2 (A0A6J0HUY3), GALNT13 (A0A6J0HXP9), GALNT5 (A0A6J0I052), GALNT18 (A0A6J0I1M5), EXT1 (A0A6J0I5I1), ALG8 (A0A6J0IDR4), EXTL1 (A0A6J0IKR0), DDOST (A0A6J0IQW1), GALNT15 (A0A6J0IWE5), DAD1 (A0A6J0J719)

Pathway: protein glycosylation (protein modification) in Lepidothrix coronata.
